Pathway: Cyanoamino acid metabolism - Thioclava litoralis
KEGG pathway tlb00460
Organism: Thioclava litoralis (Prokaryotes > Bacteria > Alphaproteobacteria > Thioclava)
Derived from the reference map by orthology, which does not show that the pathway is active here.
Only part of this genome's gene assignments is listed here.
Class: Metabolism > Metabolism of other amino acids

Reactions
* 3-Cyano-L-alanine => gamma-Glutamyl-beta-cyanoalanine. 3-Cyano-L-alanine + L-Glutamate <=> gamma-Glutamyl-beta-cyanoalanine + H2O (R03970, EC 2.3.2.2). Catalysed by gamma-glutamyltranspeptidase / glutathione hydrolase: RPE78_15905.
* 3-Aminopropiononitrile => gamma-Glutamyl-beta-aminopropiononitrile. 3-Aminopropiononitrile + L-Glutamate <=> gamma-Glutamyl-beta-aminopropiononitrile + H2O (R03971, EC 2.3.2.2). Catalysed by gamma-glutamyltranspeptidase / glutathione hydrolase: RPE78_15905.
* Glycine <=> L-Serine. 5,10-Methylenetetrahydrofolate + Glycine + H2O <=> Tetrahydrofolate + L-Serine (R00945, EC 2.1.2.1). Catalysed by glycine hydroxymethyltransferase: glyA (RPE78_03760).
